Gut microbiome atlas model msp_1905: Purine metabolism
Organism: unclassified Clostridiales 4 (metagenomic species pangenome msp_1905)
46 reactions.
The model file names no subsystems; reactions are grouped by the subsystem or pathway that their identifiers have in BiGG, VMH, KEGG or MetaCyc, so a group may be only a fragment of its pathway.

1. ATP phosphohydrolase (protein-secreting), EC 3.6.1.3, 3.6.1.5, 3.6.1.8, 3.6.1.15, 3.6.3.1, 3.6.3.2, 3.6.3.3, 3.6.3.4, 3.6.3.5, 3.6.3.6, 3.6.3.7, 3.6.3.8, 3.6.3.9, 3.6.3.10, 3.6.3.11, 3.6.3.12, 3.6.3.14, 3.6.3.15, 3.6.3.16, 3.6.3.17, 3.6.3.18, 3.6.3.19, 3.6.3.20, 3.6.3.21, 3.6.3.22, 3.6.3.23, 3.6.3.24, 3.6.3.25, 3.6.3.26, 3.6.3.27, 3.6.3.28, 3.6.3.29, 3.6.3.30, 3.6.3.31, 3.6.3.32, 3.6.3.33, 3.6.3.34, 3.6.3.35, 3.6.3.36, 3.6.3.37, 3.6.3.38, 3.6.3.39, 3.6.3.40, 3.6.3.41, 3.6.3.42, 3.6.3.43, 3.6.3.44, 3.6.3.46, 3.6.3.47, 3.6.3.48, 3.6.3.49, 3.6.3.50, 3.6.3.51, 3.6.3.52, 3.6.3.53, 3.6.4.1, 3.6.4.2, 3.6.4.3, 3.6.4.4, 3.6.4.5, 3.6.4.6, 3.6.4.7, 3.6.4.8, 3.6.4.9, 3.6.4.10, 3.6.4.11, 3.6.1.-
   H2O + ATP → ADP + Phosphate + H+  (cytosol)

2. ATP:AMP phosphotransferase, EC 2.7.4.3
   ATP + AMP ⇌ 2 ADP  (cytosol)

3. Adenosine 5'-monophosphate phosphohydrolase, EC 3.1.3.5, 3.1.3.5
   H2O + AMP → Phosphate + H+ + Adenosine  (cytosol)

4. Adenosine:orthophosphate ribosyltransferase, EC 2.4.2.1
   Phosphate + H+ + Adenosine ⇌ Adenine + Ribose 1-phosphate  (cytosol)

5. AMP:pyrophosphate phosphoribosyltransferase, EC 2.4.2.7, 2.4.2.8
   PRPP + Adenine → PPi + AMP  (cytosol)

6. Deoxyadenosine:orthophosphate ribosyltransferase, EC 2.4.2.1, 2.4.2.4
   Phosphate + H+ + Deoxyadenosine ⇌ Adenine + deoxyribose-1-phosphate  (cytosol)

7. Deoxyguanosine:orthophosphate ribosyltransferase, EC 2.4.2.1, 2.4.2.4
   Phosphate + H+ + Deoxyguanosine ⇌ Guanine + deoxyribose-1-phosphate  (cytosol)

8. GMP:pyrophosphate phosphoribosyltransferase, EC 2.4.2.7, 2.4.2.8, 2.4.2.22
   PRPP + Guanine → PPi + GMP  (cytosol)

9. ATP:(d)GMP phosphotransferase, EC 2.7.4.8
   ATP + GMP ⇌ ADP + GDP  (cytosol)

10. Guanosine 5'-monophosphate phosphohydrolase, EC 3.1.3.5, 3.1.3.5
   H2O + GMP → Phosphate + H+ + Guanosine  (cytosol)

11. guanosine:orthophosphate ribosyltransferase, EC 2.4.2.1, 2.4.2.15
   Phosphate + H+ + Guanosine ⇌ Guanine + Ribose 1-phosphate  (cytosol)

12. inosine:orthophosphate ribosyltransferase, EC 2.4.2.1, 2.4.2.15
   Phosphate + H+ + Inosine ⇌ HYXN + Ribose 1-phosphate  (cytosol)

13. IMP:pyrophosphate phosphoribosyltransferase, EC 2.4.2.8
   PRPP + HYXN → PPi + IMP  (cytosol)

14. Inosine 5'-monophosphate phosphohydrolase, EC 3.1.3.5, 3.1.3.5
   H2O + IMP → Phosphate + H+ + Inosine  (cytosol)

15. IMP:NAD+ oxidoreductase, EC 1.1.1.205
   H2O + NAD + IMP ⇌ NADH + H+ + XMP  (cytosol)

16. Xanthosine-5'-phosphate:ammonia ligase (AMP-forming), EC 6.3.4.1, 6.3.5.2
   ATP + NH3 + XMP ⇌ PPi + AMP + H+ + GMP  (cytosol)

17. Xanthosine-5'-phosphate:L-glutamine amido-ligase (AMP-forming), EC 6.3.5.2
   H2O + ATP + L-Glutamine + XMP → PPi + AMP + L-Glutamate + H+ + GMP  (cytosol)

18. Xanthosine 5'-phosphate phosphohydrolase, EC 3.1.3.5, 3.1.3.5
   H2O + XMP → Phosphate + H+ + Xanthosine  (cytosol)

19. Xanthosine:orthophosphate ribosyltransferase, EC 2.4.2.1
   Phosphate + H+ + Xanthosine ⇌ XAN + Ribose 1-phosphate  (cytosol)

20. XMP:pyrophosphate phosphoribosyltransferase, EC 2.4.2.22, 2.4.2.8
   PRPP + XAN → PPi + XMP  (cytosol)

21. IMP:L-aspartate ligase (GDP-forming), EC 6.3.4.4
   GTP + L-Aspartate + IMP ⇌ Phosphate + GDP + 2 H+ + Adenylosuccinate  (cytosol)

22. N6-(1,2-Dicarboxyethyl)AMP AMP-lyase, EC 4.3.2.2
   Adenylosuccinate ⇌ AMP + Fumarate  (cytosol)

23. 1-(5'-Phosphoribosyl)-5-amino-4-(N-succinocarboxamide)-imidazole, EC 4.3.2.2
   SAICAR ⇌ Fumarate + AICAR  (cytosol)

24. Deoxyinosine:orthophosphate ribosyltransferase, EC 2.4.2.1, 2.4.2.4
   Phosphate + H+ + Deoxyinosine ⇌ HYXN + deoxyribose-1-phosphate  (cytosol)

25. Guanosine 5'-triphosphate pyrophosphohydrolase, EC 3.6.1.8, 3.6.1.19
   H2O + GTP → PPi + GMP  (cytosol)

26. ATP:GTP 3'-pyrophosphotransferase, EC 2.7.6.5
   ATP + GTP → AMP + Guanosine 5'-triphosphate,3'-diphosphate  (cytosol)

27. GTP:pyruvate O2-phosphotransferase, EC 2.7.1.40
   GDP + Phosphoenolpyruvate → Pyruvate + GTP  (cytosol)

28. ATP:adenylylsulfate 3'-phosphotransferase, EC 2.7.1.25
   ATP + APS → ADP + 3-phosphoadenylylsulfate  (cytosol)

29. Inosine 5'-triphosphate pyrophosphohydrolase, EC 3.6.1.8, 3.6.1.19
   H2O + ITP → PPi + IMP  (cytosol)

30. 5-Phosphoribosylamine:pyrophosphate phosphoribosyltransferase, EC 2.4.2.14
   H2O + L-Glutamine + PRPP → PPi + L-Glutamate + 5-Phosphoribosylamine  (cytosol)

31. 5-Phospho-D-ribosylamine:glycine ligase (ADP-forming), EC 6.3.4.13
   ATP + Glycine + 5-Phosphoribosylamine → ADP + Phosphate + H+ + GAR  (cytosol)

32. XTP pyrophosphohydrolase, EC 3.6.1.19
   H2O + XTP → PPi + XMP  (cytosol)

33. 2'-Deoxyinosine-5'-triphosphate pyrophosphohydrolase, EC 3.6.1.19
   H2O + dITP → PPi + dIMP  (cytosol)

34. 2',3'-Cyclic AMP 3'-nucleotidohydrolase, EC 3.1.4.16
   H2O + 2',3'-Cyclic AMP → 3'-AMP  (cytosol)

35. 3'-Adenosine monophosphate phosphohydrolase, EC 3.1.3.6
   H2O + 3'-AMP → Phosphate + H+ + Adenosine  (cytosol)

36. 1-(5'-Phosphoribosyl)-5-amino-4-imidazolecarboxamide:pyrophosphate, EC 2.4.2.7
   PRPP + 5-Amino-4-imidazolecarboxyamide → PPi + AICAR  (cytosol)

37. 5'-Phosphoribosylformylglycinamide:L-glutamine amido-ligase, EC 6.3.5.3
   H2O + ATP + L-Glutamine + N-Formyl-GAR → ADP + Phosphate + L-Glutamate + H+ + 5'-Phosphoribosylformylglycinamidine  (cytosol)

38. 2-(Formamido)-N1-(5-phosphoribosyl)acetamidine cyclo-ligase, EC 6.3.3.1
   ATP + 5'-Phosphoribosylformylglycinamidine ⇌ ADP + Phosphate + H+ + AIR  (cytosol)

39. 2',3'-Cyclic GMP 3'-nucleotidohydrolase, EC 3.1.4.16
   H2O + 2',3'-Cyclic GMP → Gp  (cytosol)

40. Guanosine 3'-phosphate phosphohydrolase, EC 3.1.3.6
   H2O + Gp → Phosphate + H+ + Guanosine  (cytosol)

41. Ribonucleotide reductase: GTP, EC 1.17.4.2
   GTP + trdrd → H2O + dGTP + trdox  (cytosol)

42. 2'-Deoxyguanosine 5'-triphosphate pyrophosphohydrolase, EC 3.6.1.19
   H2O + dGTP → PPi + dGMP  (cytosol)

43. 2'-Deoxyguanosine 5'-monophosphate phosphohydrolase, EC 3.1.3.5, 3.1.3.5
   H2O + dGMP → Phosphate + H+ + Deoxyguanosine  (cytosol)

44. dGTP triphosphohydrolase, EC 3.1.5.1
   H+ + Deoxyguanosine + Triphosphate → H2O + dGTP  (cytosol)

45. ATP:(d)GMP phosphotransferase, EC 2.7.4.12, 2.7.4.8
   ATP + dGMP ⇌ ADP + dGDP  (cytosol)

46. dATP:pyruvate O2-phosphotransferase, EC 2.7.1.40
   Phosphoenolpyruvate + dGDP → Pyruvate + dGTP  (cytosol)